# Propanoate metabolism - Alistipes sp. dk3624
KEGG pathway ald00640
Organism: Alistipes sp. dk3624 (Prokaryotes > Bacteria > Bacteroidota > Alistipes)
Projected from a reference pathway through KEGG orthologs, so not all of it need apply to this organism.
Class: Metabolism > Carbohydrate metabolism

[Propanoyl-CoA metabolism, propanoyl-CoA => succinyl-CoA (module M00741, partly present)]
(1) Propanoyl-CoA => (S)-Methylmalonyl-CoA. ATP + Propanoyl-CoA + HCO3- <=> ADP + Orthophosphate + (S)-Methylmalonyl-CoA (R01859, EC 6.4.1.3). Catalysed by propionyl-CoA carboxylase beta subunit: GFH31_02665.
(2) (S)-Methylmalonyl-CoA <=> (R)-Methylmalonyl-CoA. (R)-Methylmalonyl-CoA <=> (S)-Methylmalonyl-CoA (R02765, EC 5.1.99.1). Catalysed by methylmalonyl-CoA/ethylmalonyl-CoA epimerase: mce (GFH31_11045).
(3) (R)-Methylmalonyl-CoA <=> Succinyl-CoA (R00833, EC 5.4.99.2). Catalysed by methylmalonyl-CoA mutase: GFH31_08740, scpA (GFH31_08745).

[Further reactions]
* Oxaloacetate + Propanoyl-CoA <=> 2-Methylcitrate. 2-Methylcitrate + CoA <=> Propanoyl-CoA + Oxaloacetate + H2O (R00931, EC 2.3.3.5). Catalysed by 2-methylcitrate synthase: GFH31_07900.
* (Z)-But-2-ene-1,2,3-tricarboxylate <=> (2S,3R)-3-Hydroxybutane-1,2,3-tricarboxylate. (2S,3R)-3-Hydroxybutane-1,2,3-tricarboxylate <=> (Z)-But-2-ene-1,2,3-tricarboxylate + H2O (R04425, EC 4.2.1.99). Catalysed by aconitate hydratase A / 2-methylisocitrate dehydratase: GFH31_06410.
* Propanoyl phosphate <=> Propanoyl-CoA. Propanoyl-CoA + Orthophosphate <=> Propanoyl phosphate + CoA (R00921, EC 2.3.1.8). Catalysed by phosphate acetyltransferase: pta (GFH31_00725).
* Thiamin diphosphate + 2-Oxobutanoate => 2-(alpha-Hydroxypropyl)thiamine diphosphate. 2-Oxobutanoate + Thiamin diphosphate <=> 2-(alpha-Hydroxypropyl)thiamine diphosphate + CO2 (R10996, EC 1.2.4.4). Catalysed by 2-oxoisovalerate dehydrogenase E1 component: GFH31_11505.
* 2-(alpha-Hydroxypropyl)thiamine diphosphate + Enzyme N6-(lipoyl)lysine <=> Enzyme N6-(S-propyldihydrolipoyl)lysine + Thiamin diphosphate (R10997, EC 1.2.4.4). Catalysed by 2-oxoisovalerate dehydrogenase E1 component: GFH31_11505.
* Enzyme N6-(dihydrolipoyl)lysine => Enzyme N6-(lipoyl)lysine. Enzyme N6-(dihydrolipoyl)lysine + NAD+ <=> Enzyme N6-(lipoyl)lysine + NADH + H+ (R07618, EC 1.8.1.4). Catalysed by dihydrolipoyl dehydrogenase: lpdA (GFH31_11510).
* Propanoate <=> Propanoyl phosphate. ATP + Propanoate <=> ADP + Propanoyl phosphate (R01353, EC 2.7.2.1). Catalysed by acetate kinase: GFH31_00730.
* Acetyl-CoA => Malonyl-CoA. ATP + Acetyl-CoA + HCO3- <=> ADP + Orthophosphate + Malonyl-CoA (R00742, EC 6.4.1.2). Catalysed by acetyl-CoA carboxylase, biotin carboxylase subunit: accC (GFH31_02655).
* Glycerone phosphate => Methylglyoxal. Glycerone phosphate <=> Methylglyoxal + Orthophosphate (R01016, EC 4.2.3.3). Catalysed by methylglyoxal synthase: GFH31_04135.
* Propane-1,2-diol <=> (S)-Lactaldehyde. Propane-1,2-diol + NAD+ <=> (S)-Lactaldehyde + NADH + H+ (R02257, EC 1.1.1.77). Catalysed by lactaldehyde reductase: fucO (GFH31_04160).

[Compounds on the reference map, across all species]
Acetyl-CoA; Oxaloacetate; Succinate; Thiamin diphosphate; Malonyl-CoA; Succinyl-CoA; beta-Alanine; Propanoyl-CoA; 2-Oxobutanoate; Glycerone phosphate; Propanoate; (S)-Lactate; 3-Oxopropanoate; (S)-Lactaldehyde; Propanal; Acrylic acid; Methylglyoxal; Propane-1,2-diol; (S)-Methylmalonyl-CoA; Propynoate; Lactoyl-CoA; Propenoyl-CoA; 3-Hydroxypropanoate; (R)-Methylmalonyl-CoA; Methylmalonate; 2-Methylcitrate; beta-Alanyl-CoA; Propanoyl phosphate; (Z)-But-2-ene-1,2,3-tricarboxylate; (2S,3R)-3-Hydroxybutane-1,2,3-tricarboxylate; Hydroxyacetone; 3-Hydroxypropionyl-CoA; Propane-1-ol; Propionyladenylate; 2-Hydroxybutanoic acid; 3-Oxopropionyl-CoA; (S)-Methylmalonate semialdehyde; Enzyme N6-(lipoyl)lysine; Enzyme N6-(dihydrolipoyl)lysine; 2-(alpha-Hydroxypropyl)thiamine diphosphate; Enzyme N6-(S-propyldihydrolipoyl)lysine; 2-Methyl-trans-aconitate

[Related pathways]
* Glycolysis / Gluconeogenesis; Citrate cycle (TCA cycle); Glycine, serine and threonine metabolism; Cysteine and methionine metabolism; Valine, leucine and isoleucine degradation; beta-Alanine metabolism; Pyruvate metabolism; C5-Branched dibasic acid metabolism; Pantothenate and CoA biosynthesis
